L-lysine biosynthesis via DAP pathway in Thiomonas bhubaneswarensis

Class: Amino-acid biosynthesis. Proteins placed by automatic annotation (unreviewed entries).

Sub-pathway: (S)-tetrahydrodipicolinate from L-aspartate
Step 1 of 4: aspartate kinase (EC 2.7.2.4). Genes: Ga0061069_102346 (A0A0K6HWC4)
  L-aspartate + ATP = 4-phospho-L-aspartate + ADP [RHEA:23776]
Step 2 of 4: aspartate-semialdehyde dehydrogenase (EC 1.2.1.11). Genes: asd (Ga0061069_106116, A0A0K6I3H5)
  L-aspartate 4-semialdehyde + phosphate + NADP(+) = 4-phospho-L-aspartate + NADPH + H(+) [RHEA:24284]
Step 3 of 4: 4-hydroxy-tetrahydrodipicolinate synthase (EC 4.3.3.7). Genes: dapA (Ga0061069_102186, A0A0K6HVA5), dapA (Ga0061069_104181, A0A0K6I082)
  L-aspartate 4-semialdehyde + pyruvate = (2S,4S)-4-hydroxy-2,3,4,5-tetrahydrodipicolinate + H2O + H(+) [RHEA:34171]
Step 4 of 4: 4-hydroxy-tetrahydrodipicolinate reductase (EC 1.17.1.8). Genes: dapB (Ga0061069_101497, A0A0K6HSK5)
  (S)-2,3,4,5-tetrahydrodipicolinate + NAD(+) + H2O = (2S,4S)-4-hydroxy-2,3,4,5-tetrahydrodipicolinate + NADH + H(+) [RHEA:35323]
  (S)-2,3,4,5-tetrahydrodipicolinate + NADP(+) + H2O = (2S,4S)-4-hydroxy-2,3,4,5-tetrahydrodipicolinate + NADPH + H(+) [RHEA:35331]

Sub-pathway: LL-2,6-diaminopimelate from (S)-tetrahydrodipicolinate (succinylase route)
Step 1 of 3: 2,3,4,5-tetrahydropyridine-2,6-dicarboxylate N-succinyltransferase (EC 2.3.1.117). Genes: dapD (Ga0061069_1109, A0A0K6I924)
  (S)-2,3,4,5-tetrahydrodipicolinate + succinyl-CoA + H2O = (S)-2-succinylamino-6-oxoheptanedioate + CoA [RHEA:17325]
Step 3 of 3: succinyl-diaminopimelate desuccinylase (EC 3.5.1.18). Genes: dapE (Ga0061069_11011, A0A0K6I929)
  N-succinyl-(2S,6S)-2,6-diaminopimelate + H2O = (2S,6S)-2,6-diaminopimelate + succinate [RHEA:22608]

Sub-pathway: DL-2,6-diaminopimelate from LL-2,6-diaminopimelate
Step 1 of 1: diaminopimelate epimerase (EC 5.1.1.7). Genes: dapF (Ga0061069_106218, A0A0K6I4B1), dapF (Ga0061069_110102, A0A0K6I9I8)
  (2S,6S)-2,6-diaminopimelate = meso-2,6-diaminopimelate [RHEA:15393]

Sub-pathway: L-lysine from DL-2,6-diaminopimelate
Step 1 of 1: diaminopimelate decarboxylase (EC 4.1.1.20). Genes: lysA (Ga0061069_10258, A0A0K6HTV8)
  meso-2,6-diaminopimelate + H(+) = L-lysine + CO2 [RHEA:15101]
